Polypeptide chain elongation in Marinobacter excellens LAMA 842

Class: Protein biosynthesis. Proteins placed by automatic annotation (unreviewed entries).

Other members. Genes: efp (J122_1194, A0A137SF69)
